Organism: Arabidopsis thaliana
Source: MapMan bin assignment (PLAZA 5.0)

Genes assigned to this bin (2):
- AT1G16860 (Ubiquitin-specific protease family C19-related protein)
- AT1G78880 (Ubiquitin-specific protease family C19-related protein)

MapMan bin: Cell wall organisation > cellulose > cellulose synthase complex (CSC) > CSC trafficking > regulatory protein (SHOU4)
Identifier: 21.1.1.3.1
Parent bin: Cell wall organisation > cellulose > cellulose synthase complex (CSC) > CSC trafficking
